Organism: Populus alba x Populus glandulosa

Receptors in cell-cell communication lists:
1. Pag.B03G001642.5.v3.1: listed by PlantPhoneDB; from orthologs
2. Pag.B10G002183.2.v3.1: listed by PlantPhoneDB; from orthologs

Ligand: Pag.B01G004019.5.v3.1